MapMan bin: Protein modification > phosphorylation > protein aspartate phosphatase superfamily > phosphatase (EYA)
Species: Triticum dicoccoides
Database: MapMan bin assignment (PLAZA 5.0)
Identifier: 18.4.26.2
Parent bin: Protein modification > phosphorylation > protein aspartate phosphatase superfamily

Genes assigned to this bin (2):
- EYA (eyes absent-like protein)
- TRIDC7AG002750
